Organism: Citrus clementina
Source: MapMan bin assignment (PLAZA 5.0)

Genes assigned to this bin (2):
- LOC18035782 (microtubule-associated protein RP/EB family member 1C)
- LOC18047363 (microtubule-associated protein RP/EB family member 1A)

MapMan bin: Cytoskeleton organisation > microtubular network > microtubule dynamics > microtubule (MT) plus-end-tracking > MT plus-end-tracking protein (EB1)
Identifier: 20.1.5.1.1
Parent bin: Cytoskeleton organisation > microtubular network > microtubule dynamics > microtubule (MT) plus-end-tracking
